MapMan bin: Lipid metabolism > fatty acid biosynthesis > citrate shuttle > ATP-dependent citrate lyase heterodimer > beta chain
Species: Durio zibethinus
Database: MapMan bin assignment (PLAZA 5.0)
Identifier: 5.1.1.2.2
Parent bin: Lipid metabolism > fatty acid biosynthesis > citrate shuttle > ATP-dependent citrate lyase heterodimer

Genes assigned to this bin (3):
- Duzib212G0497
- Duzib052G0526
- Duzib151G1191
